RNA biosynthesis > transcriptional regulation > transcription factor (PLATZ)
Aquilegia oxysepala, MapMan bin assignment (PLAZA 5.0)

Identifier: 15.5.41
Parent bin: RNA biosynthesis > transcriptional regulation

Genes assigned to this bin (10):
Aqoxy1G01035, Aqoxy7G00727, Aqoxy7G03756, Aqoxy72s008, Aqoxy3G04012, Aqoxy3G02324, Aqoxy1G01413, Aqoxy2G01601, Aqoxy7G03561, Aqoxy6G03056
